Entner-Doudoroff pathway I in Pleurocladia lacustris
Subsystem of phaeogem Pleurocladia lacustris, a genome-scale metabolic model of Pleurocladia lacustris. It holds 7 reactions and 40 genes.

1. 2-Phospho-D-glycerate hydro-lyase (2PGADEHYDRAT-RXN)
   2-phospho-D-glycerate <=> phosphoenolpyruvate + H2O  (cytosol)
   Genes: (P_lacustris_contig991_16208_1) or (P_lacustris_contig229_6821_1) or (P_lacustris_contig1355_2513_1)

2. ATP:pyruvate O2-phosphotransferase (PEPDEPHOS-RXN)
   H+ + phosphoenolpyruvate + ADP => pyruvate + ATP  (cytosol)
   Genes: (P_lacustris_contig344_9202_1) or (P_lacustris_contig63_12860_1) or (P_lacustris_contig367_9528_1) or (P_lacustris_contig637_12926_1) or (P_lacustris_contig637_12925_1)

3. D-Glyceraldehyde-3-phosphate:NAD+ oxidoreductase(phosphorylating) (GAPOXNPHOSPHN-RXN)
   D-glyceraldehyde 3-phosphate + phosphate + NAD+ <=> H+ + 3-phospho-D-glyceroyl phosphate + NADH  (cytosol)
   Genes: (P_lacustris_contig370_9589_1) or (P_lacustris_contig1279_2009_1) or (P_lacustris_contig224_6643_1) or (P_lacustris_contig1031_361_1) or (P_lacustris_contig572_12183_1) or (P_lacustris_contig370_9589_1 and P_lacustris_contig2217_6588_1) or (P_lacustris_contig370_9588_1) or (P_lacustris_contig2217_6588_1) or (P_lacustris_contig1031_362_1)

4. ATP:3-phospho-D-glycerate 1-phosphotransferase (PHOSGLYPHOS-RXN)
   3-phospho-D-glycerate + ATP <=> 3-phospho-D-glyceroyl phosphate + ADP  (cytosol)
   Genes: (P_lacustris_contig1932_5417_1) or (P_lacustris_contig1553_3658_1) or (P_lacustris_contig550_11933_1) or (P_lacustris_contig469_10919_1) or (P_lacustris_contig430_10430_1) or (P_lacustris_contig307_8621_1) or (P_lacustris_contig52_11597_1) or (P_lacustris_contig307_8621_1 and P_lacustris_contig550_11933_1) or (P_lacustris_contig1020_287_1 and P_lacustris_contig1932_5417_1 and P_lacustris_contig648_13051_1) or (P_lacustris_contig1020_287_1) or (P_lacustris_contig76_14199_1) or (P_lacustris_contig648_13051_1)

5. D-Glucose-6-phosphate:NADP+ 1-oxoreductase (GLU6PDEHYDROG-RXN)
   D-glucopyranose 6-phosphate + NADP+ => 6-phospho D-glucono-1,5-lactone + NADPH + H+  (cytosol)
   Genes: (P_lacustris_contig9_15464_1 and P_lacustris_contig9_15463_1) or (P_lacustris_contig241_7250_1) or (P_lacustris_contig9_15464_1) or (P_lacustris_contig9_15463_1)

6. 6-Phospho-D-glucono-1,5-lactone lactonohydrolase (6PGLUCONOLACT-RXN)
   6-phospho D-glucono-1,5-lactone + H2O => H+ + D-gluconate 6-phosphate  (cytosol)
   Genes: (P_lacustris_contig207_6020_1) or (P_lacustris_contig423_10324_1)

7. 2-Phospho-D-glycerate 2,3-phosphomutase (RXN-15513)
   2-phospho-D-glycerate <=> 3-phospho-D-glycerate  (cytosol)
   Genes: (P_lacustris_contig213_6268_1) or (P_lacustris_contig827_14814_1) or (P_lacustris_contig23_6862_1) or (P_lacustris_contig672_13335_1) or (P_lacustris_contig470_10953_1) or (P_lacustris_contig1225_1680_1 and P_lacustris_contig2127_6256_1) or (P_lacustris_contig592_12422_1) or (P_lacustris_contig1225_1680_1) or (P_lacustris_contig2127_6256_1) or (P_lacustris_contig472_10974_1)

Genes: P_lacustris_contig991_16208_1, P_lacustris_contig229_6821_1, P_lacustris_contig1355_2513_1, P_lacustris_contig207_6020_1, P_lacustris_contig423_10324_1, P_lacustris_contig370_9589_1, P_lacustris_contig1279_2009_1, P_lacustris_contig224_6643_1, P_lacustris_contig1031_361_1, P_lacustris_contig572_12183_1, P_lacustris_contig2217_6588_1, P_lacustris_contig370_9588_1, P_lacustris_contig1031_362_1, P_lacustris_contig9_15464_1, P_lacustris_contig9_15463_1, P_lacustris_contig241_7250_1, P_lacustris_contig344_9202_1, P_lacustris_contig63_12860_1, P_lacustris_contig367_9528_1, P_lacustris_contig637_12926_1, P_lacustris_contig637_12925_1, P_lacustris_contig1932_5417_1, P_lacustris_contig1553_3658_1, P_lacustris_contig550_11933_1, P_lacustris_contig469_10919_1, P_lacustris_contig430_10430_1, P_lacustris_contig307_8621_1, P_lacustris_contig52_11597_1, P_lacustris_contig1020_287_1, P_lacustris_contig648_13051_1, P_lacustris_contig76_14199_1, P_lacustris_contig213_6268_1, P_lacustris_contig827_14814_1, P_lacustris_contig23_6862_1, P_lacustris_contig672_13335_1, P_lacustris_contig470_10953_1, P_lacustris_contig1225_1680_1, P_lacustris_contig2127_6256_1, P_lacustris_contig592_12422_1, P_lacustris_contig472_10974_1